Pathway: Chloroalkane and chloroalkene degradation - Rhizobium sp. Kim5
KEGG pathway rhk00625
Organism: Rhizobium sp. Kim5 (Prokaryotes > Bacteria > Alphaproteobacteria > Rhizobium)
The steps and any description are KEGG's general ones. This genome's genes are matched to them by orthology.
Class: Metabolism > Xenobiotics biodegradation and metabolism

Reactions:
- Formaldehyde => Formate. Formaldehyde + NAD+ + H2O <=> Formate + NADH + H+ (R00604, EC 1.2.1.46). Catalysed by glutathione-independent formaldehyde dehydrogenase: fdhA (Kim5_PD00528).
- Chloroacetaldehyde => Chloroacetic acid. Chloroacetaldehyde + NAD+ + H2O <=> Chloroacetic acid + NADH + H+ (R05286, EC 1.2.1.3). Catalysed by aldehyde dehydrogenase (NAD+): Kim5_PC00331, Kim5_PC00537.
- Chloroacetic acid => Glycolate. Chloroacetic acid + H2O <=> Glycolate + Hydrochloric acid (R05287, EC 3.8.1.2, 3.8.1.3). Catalysed by 2-haloacid dehalogenase: Kim5_CH01116, Kim5_PC00335, Kim5_PC00523, Kim5_PC00527; haloacetate dehalogenase: Kim5_PC00253.
- trans-3-Chloro-2-propene-1-ol => trans-3-Chloroallyl aldehyde. trans-3-Chloro-2-propene-1-ol + NAD+ <=> trans-3-Chloroallyl aldehyde + NADH + H+ (R05233, EC 1.1.1.1). Catalysed by S-(hydroxymethyl)glutathione dehydrogenase / alcohol dehydrogenase: adhI-1 (Kim5_CH02362), adhI-2 (Kim5_PC00372); alcohol dehydrogenase, propanol-preferring: Kim5_PA00075.
- trans-3-Chloroallyl aldehyde => trans-3-Chloroacrylic acid. trans-3-Chloroallyl aldehyde + H2O <=> trans-3-Chloroacrylic acid + 2 H+ (R05237, EC 1.2.1.3). Catalysed by aldehyde dehydrogenase (NAD+): Kim5_PC00331, Kim5_PC00537.
- cis-3-Chloro-2-propene-1-ol => cis-3-Chloroallyl aldehyde. cis-3-Chloro-2-propene-1-ol + NAD+ <=> cis-3-Chloroallyl aldehyde + NADH + H+ (R05234, EC 1.1.1.1). Catalysed by S-(hydroxymethyl)glutathione dehydrogenase / alcohol dehydrogenase: adhI-1, adhI-2; alcohol dehydrogenase, propanol-preferring: Kim5_PA00075.
- cis-3-Chloroallyl aldehyde => cis-3-Chloroacrylic acid. cis-3-Chloroallyl aldehyde + H2O <=> cis-3-Chloroacrylic acid + 2 H+ (R05238, EC 1.2.1.3). Catalysed by aldehyde dehydrogenase (NAD+): Kim5_PC00331, Kim5_PC00537.
- Acetylene => Ethylene. Acetylene + Reduced ferredoxin + 2 H+ + ATP + H2O <=> Ethylene + Oxidized ferredoxin + ADP + Orthophosphate (R05496, EC 1.18.6.1). Catalysed by nitrogenase molybdenum-iron protein alpha chain: nifD-1 (Kim5_PA00323), nifD-2 (Kim5_PA00450); nitrogenase iron protein NifH: nifH-1 (Kim5_PA00324), nifH-2 (Kim5_PA00382), nifH-3 (Kim5_PA00451); nitrogenase molybdenum-iron protein beta chain: nifK-1 (Kim5_PA00322), nifK-2 (Kim5_PA00449).
